L-fucose degradation in Paenibacillus ginsengarvi

Class: Carbohydrate degradation. Proteins placed by automatic annotation (unreviewed entries).

Sub-pathway: L-lactaldehyde and glycerone phosphate from L-fucose
Step 1 of 3: L-fucose isomerase (EC 5.3.1.25). Genes: fucI (D7M11_10190, A0A3B0CI79)
  L-fucose = L-fuculose [RHEA:17233]
